A KEGG organism pathway
Organism: Mycobacterium lentiflavum (Prokaryotes > Bacteria > Actinomycetota > Mycobacterium)
The steps and any description are KEGG's general ones. This genome's genes are matched to them by orthology.

Reactions:
* Dolichyl phosphate D-mannose + [Protein]-L-serine <=> Dolichyl phosphate + G13027 (R07620, EC 2.4.1.109). Catalysed by dolichyl-phosphate-mannose-protein mannosyltransferase: MJO58_21980.

The pathway described above: Other types of O-glycan biosynthesis - Mycobacterium lentiflavum
KEGG pathway mlw00514
Class: Metabolism > Glycan biosynthesis and metabolism
